MapMan bin: Protein homeostasis > ubiquitin-proteasome system > ubiquitin-fold protein conjugation > Cullin-based ubiquitylation complexes > CUL4-DDB1 E3 ubiquitin ligase complexes > substrate adaptor activities > substrate adaptor (OZS3)
Species: Cucumis sativus
Database: MapMan bin assignment (MapMan store resource 536)
Identifier: 19.2.2.8.3.4.1
Parent bin: Protein homeostasis > ubiquitin-proteasome system > ubiquitin-fold protein conjugation > Cullin-based ubiquitylation complexes > CUL4-DDB1 E3 ubiquitin ligase complexes > substrate adaptor activities

Genes assigned to this bin (1):
- csav3_3g028460
